APCS
Organism: Homo sapiens
Modification: phosphorylation
Evidence: text mining, prediction, high-throughput screens or automatic expansion of pathway diagrams; not curated as such by hand; the effect may be indirect
Protein name: Serum amyloid P-component

Proteins and sites reported downstream:
- MAPT: Ser739 [Sparser; PMID 9199504]